Clusters of the STRING functional association network
Organism: Physcomitrium patens

Protein-bilin linkage, and Dynamin stalk domain: PHYPA_031129, PHYPA_010447, PHYPA_010448, PpCRL2, PpCRL1
Synaptotagmin, SMP domain, and Lipid transport: PHYPA_031016, PHYPA_028910, PHYPA_023614, PHYPA_023272, PHYPA_021444, PHYPA_011400, NTMC2Type1.2
Mixed, incl. VHS domain, and GPCR-chaperone: PHYPA_030025, PHYPA_028313, PHYPA_025549, PHYPA_025812, PHYPA_024829, PHYPA_021759, PHYPA_021953, PHYPA_018377, PHYPA_019047, PHYPA_009294, PHYPA_004882, PHYPA_002826, PHYPA_000805, PHYPA_000929, PHYPA_002766
GAT domain, and ADP-ribosylation factor GTPase-activating protein AGD5/15: PHYPA_030025, PHYPA_025549, PHYPA_025812, PHYPA_024829, PHYPA_002766
GPCR-chaperone, and AP-4 complex accessory subunit Tepsin: PHYPA_021759, PHYPA_018377, PHYPA_009294, PHYPA_002826, PHYPA_000805
Mixed, incl. CBF/Mak21 family, and Preribosome, small subunit precursor: PHYPA_022577, PHYPA_013504, PHYPA_011012, PHYPA_011274, PHYPA_007684, PHYPA_007941, PHYPA_006976, PHYPA_004187, PHYPA_002139, PHYPA_002660, PHYPA_001024, PHYPA_012810
Class I peroxisomal membrane protein import, and Peroxisomal membrane transport: PHYPA_030765, PHYPA_030212, PHYPA_028956, PHYPA_028970, PHYPA_027608, PHYPA_025734, PHYPA_025783, PHYPA_024734, PHYPA_024779, PHYPA_025069, PHYPA_022964, PHYPA_023205, PHYPA_021782, PHYPA_021946, PHYPA_022411, PHYPA_022429, PHYPA_019134, PHYPA_019206, PHYPA_020052, PHYPA_018045, PHYPA_018105, PHYPA_018342, PHYPA_018645, PHYPA_018671, PHYPA_017400, PHYPA_012131, PHYPA_012383, PHYPA_012566, PHYPA_012728, PHYPA_012971, PHYPA_011647, PHYPA_011850, PHYPA_008628, PHYPA_008824, PHYPA_007426, PHYPA_008004, PHYPA_004489, PHYPA_002461, PHYPA_002502, PHYPA_002794, PHYPA_001019, PHYPA_003305, PHYPA_021724, PHYPA_011026, PHYPA_022548, PHYPA_010349, PHYPA_019326, PHYPA_002541, PHYPA_000634, PHYPA_012084, TCHQD1, PHYPA_005943, PHYPA_017583, PHYPA_016149, PHYPA_021796, PHYPA_024384, PHYPA_023019, TCHQD4, TCHQD5
Class I peroxisomal membrane protein import, and Peroxisomal membrane transport: PHYPA_030765, PHYPA_030212, PHYPA_028956, PHYPA_028970, PHYPA_025734, PHYPA_025783, PHYPA_024734, PHYPA_024779, PHYPA_022964, PHYPA_023205, PHYPA_021782, PHYPA_021946, PHYPA_022411, PHYPA_022429, PHYPA_019134, PHYPA_019206, PHYPA_020052, PHYPA_018045, PHYPA_018105, PHYPA_018645, PHYPA_018671, PHYPA_012131, PHYPA_012383, PHYPA_012566, PHYPA_012728, PHYPA_012971, PHYPA_011647, PHYPA_011850, PHYPA_008628, PHYPA_007426, PHYPA_008004, PHYPA_004489, PHYPA_002461, PHYPA_002502, PHYPA_002794, PHYPA_001019, PHYPA_003305, PHYPA_021724, PHYPA_011026, PHYPA_022548, PHYPA_010349, PHYPA_019326, PHYPA_002541, PHYPA_000634, PHYPA_012084, TCHQD1, PHYPA_005943, PHYPA_017583, PHYPA_016149, PHYPA_021796, PHYPA_024384, PHYPA_023019, TCHQD4, TCHQD5
Class I peroxisomal membrane protein import, and Peroxisomal membrane transport: PHYPA_030765, PHYPA_030212, PHYPA_028956, PHYPA_028970, PHYPA_025734, PHYPA_025783, PHYPA_024734, PHYPA_024779, PHYPA_023205, PHYPA_021782, PHYPA_021946, PHYPA_022411, PHYPA_022429, PHYPA_019206, PHYPA_020052, PHYPA_018045, PHYPA_018105, PHYPA_018645, PHYPA_018671, PHYPA_012131, PHYPA_012383, PHYPA_012566, PHYPA_012728, PHYPA_012971, PHYPA_011647, PHYPA_011850, PHYPA_008628, PHYPA_007426, PHYPA_008004, PHYPA_004489, PHYPA_002461, PHYPA_002502, PHYPA_002794, PHYPA_001019, PHYPA_003305, PHYPA_021724, PHYPA_022548, PHYPA_019326, PHYPA_002541, PHYPA_000634, PHYPA_012084, PHYPA_017583, PHYPA_021796, PHYPA_024384, PHYPA_023019, TCHQD4, TCHQD5
Class I peroxisomal membrane protein import, and Peroxisomal membrane transport: PHYPA_030765, PHYPA_030212, PHYPA_028956, PHYPA_028970, PHYPA_025734, PHYPA_025783, PHYPA_024734, PHYPA_024779, PHYPA_023205, PHYPA_021782, PHYPA_021946, PHYPA_022411, PHYPA_022429, PHYPA_019206, PHYPA_020052, PHYPA_018045, PHYPA_018105, PHYPA_018645, PHYPA_018671, PHYPA_012131, PHYPA_012383, PHYPA_012566, PHYPA_012728, PHYPA_012971, PHYPA_011647, PHYPA_011850, PHYPA_008628, PHYPA_007426, PHYPA_008004, PHYPA_004489, PHYPA_002502, PHYPA_002794, PHYPA_001019, PHYPA_021724, PHYPA_022548, PHYPA_019326, PHYPA_002541, PHYPA_017583, PHYPA_021796, PHYPA_024384, PHYPA_023019
Microbody membrane: PHYPA_030765, PHYPA_030212, PHYPA_028956, PHYPA_028970, PHYPA_025783, PHYPA_024734, PHYPA_024779, PHYPA_021782, PHYPA_021946, PHYPA_022411, PHYPA_019206, PHYPA_020052, PHYPA_018045, PHYPA_018105, PHYPA_018671, PHYPA_012131, PHYPA_012383, PHYPA_012728, PHYPA_012971, PHYPA_011647, PHYPA_011850, PHYPA_008628, PHYPA_007426, PHYPA_008004, PHYPA_004489, PHYPA_002502, PHYPA_002794, PHYPA_001019, PHYPA_021724, PHYPA_022548, PHYPA_019326, PHYPA_002541, PHYPA_017583, PHYPA_021796, PHYPA_024384, PHYPA_023019
Peroxisome organization: PHYPA_030765, PHYPA_030212, PHYPA_028956, PHYPA_028970, PHYPA_025783, PHYPA_024734, PHYPA_024779, PHYPA_021946, PHYPA_022411, PHYPA_019206, PHYPA_020052, PHYPA_018045, PHYPA_018105, PHYPA_018671, PHYPA_012383, PHYPA_012971, PHYPA_011647, PHYPA_011850, PHYPA_007426, PHYPA_004489, PHYPA_002502, PHYPA_002794, PHYPA_001019, PHYPA_021724, PHYPA_022548, PHYPA_019326, PHYPA_002541, PHYPA_017583, PHYPA_021796, PHYPA_024384, PHYPA_023019
Mixed, incl. CBF/Mak21 family, and NUC153 domain: PHYPA_022577, PHYPA_011012, PHYPA_011274, PHYPA_006976, PHYPA_004187, PHYPA_012810
Peroxisome organization: PHYPA_030212, PHYPA_028956, PHYPA_028970, PHYPA_024734, PHYPA_024779, PHYPA_021946, PHYPA_022411, PHYPA_019206, PHYPA_020052, PHYPA_018045, PHYPA_018671, PHYPA_012383, PHYPA_012971, PHYPA_011647, PHYPA_011850, PHYPA_007426, PHYPA_004489, PHYPA_002794, PHYPA_001019, PHYPA_021724, PHYPA_022548, PHYPA_002541, PHYPA_017583, PHYPA_021796, PHYPA_024384, PHYPA_023019
Protein targeting to peroxisome, and Mitochondria fission 1 protein: PHYPA_028956, PHYPA_024734, PHYPA_024779, PHYPA_022411, PHYPA_019206, PHYPA_020052, PHYPA_018045, PHYPA_018671, PHYPA_012383, PHYPA_012971, PHYPA_011647, PHYPA_011850, PHYPA_004489, PHYPA_002794, PHYPA_001019, PHYPA_021724, PHYPA_022548, PHYPA_002541, PHYPA_017583, PHYPA_021796, PHYPA_023019
Protein import into peroxisome membrane, and Mitochondria fission 1 protein: PHYPA_028956, PHYPA_024734, PHYPA_024779, PHYPA_018671, PHYPA_011647, PHYPA_004489, PHYPA_002794, PHYPA_001019, PHYPA_022548, PHYPA_002541
Protein import into peroxisome membrane: PHYPA_028956, PHYPA_024734, PHYPA_011647, PHYPA_001019, PHYPA_022548
Protein import into peroxisome matrix: PHYPA_022411, PHYPA_019206, PHYPA_020052, PHYPA_018045, PHYPA_012383, PHYPA_012971, PHYPA_011850, PHYPA_021724, PHYPA_017583, PHYPA_021796
Pex, N-terminal, and Protein import into peroxisome matrix: PHYPA_022411, PHYPA_012383, PHYPA_011850, PHYPA_021724, PHYPA_017583
Peroxisome targeting sequence binding, and Pex14 N-terminal domain: PHYPA_019206, PHYPA_020052, PHYPA_018045, PHYPA_012971, PHYPA_021796
Maltose transport, and Triose phosphate/phosphoenolpyruvate translocator: PHYPA_028483, PHYPA_028054, PHYPA_028052, PHYPA_026014, PHYPA_018226, PHYPA_016092, PHYPA_009154, PHYPA_001427, PHYPA_029972, PHYPA_016094
Triose phosphate/phosphoenolpyruvate translocator, and Mpv17/PMP22: PHYPA_028052, PHYPA_018226, PHYPA_016092, PHYPA_001427, PHYPA_016094
Endosomal Sorting Complex Required For Transport (ESCRT), and Regulator of Vps4 activity in the MVB pathway: PHYPA_030845, PHYPA_029043, PHYPA_028091, PHYPA_028395, PHYPA_023013, PHYPA_023210, PHYPA_022289, PHYPA_022525, PHYPA_021102, PHYPA_021100, PHYPA_019330, PHYPA_019771, PHYPA_019789, PHYPA_020236, PHYPA_018279, PHYPA_018974, PHYPA_017035, PHYPA_015677, PHYPA_016031, PHYPA_016632, PHYPA_014942, PHYPA_013247, PHYPA_011115, PHYPA_010314, PHYPA_005720, PHYPA_006414, PHYPA_003894, PHYPA_003982, PHYPA_005109, PHYPA_005453, PHYPA_002002, PHYPA_002633, PHYPA_003522, PHYPA_000800, PHYPA_001302, PHYPA_001882, PHYPA_011226, PHYPA_022984, PHYPA_018757, PHYPA_025375, PHYPA_017109, PHYPA_030788, PHYPA_014183, PHYPA_003693, PHYPA_012946, PHYPA_013845, PHYPA_000062, PHYPA_020354, PHYPA_011557, PHYPA_025019
Endosomal Sorting Complex Required For Transport (ESCRT), and Regulator of Vps4 activity in the MVB pathway: PHYPA_030845, PHYPA_029043, PHYPA_028091, PHYPA_028395, PHYPA_023210, PHYPA_022289, PHYPA_022525, PHYPA_021102, PHYPA_021100, PHYPA_019771, PHYPA_019789, PHYPA_018974, PHYPA_017035, PHYPA_015677, PHYPA_016632, PHYPA_014942, PHYPA_013247, PHYPA_011115, PHYPA_010314, PHYPA_005720, PHYPA_006414, PHYPA_003894, PHYPA_003982, PHYPA_005109, PHYPA_005453, PHYPA_002002, PHYPA_002633, PHYPA_003522, PHYPA_000800, PHYPA_001882, PHYPA_011226, PHYPA_022984, PHYPA_018757, PHYPA_025375, PHYPA_017109, PHYPA_030788, PHYPA_014183, PHYPA_003693, PHYPA_012946, PHYPA_013845, PHYPA_000062, PHYPA_020354, PHYPA_011557, PHYPA_025019
Endosomal Sorting Complex Required For Transport (ESCRT): PHYPA_030845, PHYPA_029043, PHYPA_028091, PHYPA_028395, PHYPA_022289, PHYPA_022525, PHYPA_021100, PHYPA_019771, PHYPA_019789, PHYPA_018974, PHYPA_017035, PHYPA_015677, PHYPA_016632, PHYPA_013247, PHYPA_011115, PHYPA_010314, PHYPA_005720, PHYPA_003894, PHYPA_003982, PHYPA_005109, PHYPA_005453, PHYPA_002002, PHYPA_003522, PHYPA_001882, PHYPA_011226, PHYPA_022984, PHYPA_018757, PHYPA_025375, PHYPA_017109, PHYPA_030788, PHYPA_014183, PHYPA_003693, PHYPA_012946, PHYPA_013845, PHYPA_000062, PHYPA_020354, PHYPA_011557, PHYPA_025019
Endosomal Sorting Complex Required For Transport (ESCRT): PHYPA_030845, PHYPA_028091, PHYPA_028395, PHYPA_022289, PHYPA_022525, PHYPA_021100, PHYPA_019771, PHYPA_019789, PHYPA_018974, PHYPA_017035, PHYPA_015677, PHYPA_013247, PHYPA_005720, PHYPA_003894, PHYPA_003982, PHYPA_005109, PHYPA_005453, PHYPA_002002, PHYPA_003522, PHYPA_001882, PHYPA_011226, PHYPA_022984, PHYPA_018757, PHYPA_025375, PHYPA_017109, PHYPA_030788, PHYPA_014183, PHYPA_003693, PHYPA_012946, PHYPA_013845, PHYPA_000062, PHYPA_020354, PHYPA_025019
ESCRT complex: PHYPA_030845, PHYPA_028091, PHYPA_028395, PHYPA_022289, PHYPA_021100, PHYPA_019771, PHYPA_019789, PHYPA_018974, PHYPA_005720, PHYPA_003982, PHYPA_005109, PHYPA_005453, PHYPA_003522, PHYPA_001882, PHYPA_022984, PHYPA_018757, PHYPA_012946, PHYPA_013845, PHYPA_020354
ESCRT III complex, and Snf8/Vps36 family: PHYPA_028091, PHYPA_028395, PHYPA_021100, PHYPA_019771, PHYPA_019789, PHYPA_005720, PHYPA_003982, PHYPA_005109, PHYPA_005453, PHYPA_003522, PHYPA_012946, PHYPA_013845
Snf8/Vps36 family, and ESCRT III complex: PHYPA_028395, PHYPA_019771, PHYPA_005720, PHYPA_003522, PHYPA_013845
ESCRT III complex: PHYPA_021100, PHYPA_019789, PHYPA_003982, PHYPA_005109, PHYPA_005453
ESCRT assembly domain: PHYPA_030845, PHYPA_022289, PHYPA_018974, PHYPA_001882, PHYPA_022984, PHYPA_018757, PHYPA_020354
MIT domain superfamily, and Snf7: PHYPA_015677, PHYPA_011226, PHYPA_017109, PHYPA_030788, PHYPA_014183, PHYPA_003693, PHYPA_000062
Mixed, incl. SOUL haem-binding protein, and Probable calcium-binding protein CML48/49/50: PHYPA_030239, PHYPA_026634, PHYPA_022233, PHYPA_020328, PHYPA_019217, PHYPA_017852, PHYPA_017419, PHYPA_012169, PHYPA_012656, PHYPA_010242, PHYPA_008159, PHYPA_006728, PHYPA_004238, PHYPA_004765, PHYPA_013121, PHYPA_000901
SOUL haem-binding protein, and Probable calcium-binding protein CML48/49/50: PHYPA_030239, PHYPA_022233, PHYPA_020328, PHYPA_017852, PHYPA_017419, PHYPA_012656, PHYPA_010242, PHYPA_008159, PHYPA_006728, PHYPA_004238, PHYPA_000901
Probable calcium-binding protein CML48/49/50, and E3 ligase, CCCH-type zinc finger: PHYPA_022233, PHYPA_020328, PHYPA_012656, PHYPA_010242, PHYPA_008159, PHYPA_004238
Mixed, incl. LOG2-like, modified RING finger, C3HC5-type, and AKT phosphorylates targets in the cytosol: PHYPA_026634, PHYPA_019217, PHYPA_012169, PHYPA_004765, PHYPA_013121
Mixed, incl. Tyrosine-protein kinase, catalytic domain, and Protein WAVE-DAMPENED 2-like: PHYPA_028541, PHYPA_027259, PHYPA_026126, PHYPA_018127, PHYPA_014543, PHYPA_011494, PHYPA_006524, PHYPA_002604, PHYPA_001563, PHYPA_028013
Mixed, incl. Phenylalanine ammonia-lyase, shielding domain superfamily, and GDSL lipase/esterase-like, plant: PHYPA_028541, PHYPA_027259, PHYPA_014543, PHYPA_001563, PHYPA_028013
Ether lipid metabolism, and Phospholipid metabolism: PHYPA_027082, PHYPA_027092, PHYPA_025782, PHYPA_026327, PHYPA_026421, PHYPA_025114, PHYPA_022985, PHYPA_020647, PSD2, PHYPA_018338, PHYPA_016927, PHYPA_017233, PHYPA_015764, PHYPA_016753, PHYPA_014806, PHYPA_014831, PHYPA_015550, PHYPA_013237, PHYPA_012245, PHYPA_010976, PHYPA_011288, PHYPA_010043, PHYPA_010564, PHYPA_010625, PHYPA_008460, PHYPA_008667, PHYPA_008847, PHYPA_009561, PHYPA_007152, PHYPA_008253, PHYPA_006026, PHYPA_006274, PHYPA_006362, PHYPA_006990, PHYPA_004212, PHYPA_005223, PHYPA_005416, PHYPA_002992, PHYPA_003023, PHYPA_000369, PHYPA_010532, PHYPA_027803, PHYPA_009142, PHYPA_000262, PHYPA_013608, PHYPA_015098, PHYPA_007879, PHYPA_007909, PHYPA_030208, PHYPA_017623
Ether lipid metabolism, and Phospholipid metabolism: PHYPA_027082, PHYPA_027092, PHYPA_026327, PHYPA_026421, PHYPA_025114, PHYPA_022985, PSD2, PHYPA_018338, PHYPA_016927, PHYPA_015764, PHYPA_014806, PHYPA_013237, PHYPA_012245, PHYPA_010976, PHYPA_011288, PHYPA_010043, PHYPA_010625, PHYPA_008460, PHYPA_008667, PHYPA_009561, PHYPA_007152, PHYPA_008253, PHYPA_006026, PHYPA_006274, PHYPA_004212, PHYPA_005416, PHYPA_002992, PHYPA_003023, PHYPA_010532, PHYPA_027803, PHYPA_000262, PHYPA_013608, PHYPA_015098, PHYPA_030208, PHYPA_017623
